MapMan bin: Solute transport > channels > CorA family
Species: Vaccinium macrocarpon
Database: MapMan bin assignment (PLAZA 5.0)
Identifier: 24.3.3
Parent bin: Solute transport > channels
Child terms with annotated genes: Solute transport > channels > CorA family > metal cation transporter (MRS/MGT) (15); Solute transport > channels > CorA family > metal cation transporter (CorA) (4)

Solute transport > channels > CorA family > metal cation transporter (MRS/MGT) (15):
vmacro14866 vmacro12773 vmacro03848 vmacro19876 vmacro19540 vmacro03234 vmacro12774 vmacro01755 vmacro16848 vmacro08405 vmacro19887 vmacro10427 vmacro01756 vmacro19060 vmacro01736

Solute transport > channels > CorA family > metal cation transporter (CorA) (4):
- vmacro12466
- vmacro15692
- vmacro01898
- vmacro23356
